putrescine biosynthesis IV

Organism: Populus trichocarpa
Source: PoplarCyc Gramene table (computationally predicted pathway/genome database)

Identifier: PWY-6305
Synonyms: putrescine biosynthesis in plants; ODC and ADC putrescine biosynthesis
Pathway class: Putrescine Biosynthesis
Evidence in the reference record: computational

Summary (from the reference record of this pathway):
This pathway produces the polyamine putrescine. This metabolite like other polyamines is cationic and may be involved in interactions with proteins, DNA and RNA molecules. It particpates in the developmental and physiological functions as well as in aiding regulatory processes. In plants polyamines are also known to be stress molecules [PMID 16531054]. The biosynthesis of putrescine in plants occurs via either the ornithine decarboxylase or arginine decarboxylase route, sometimes by both, unlike putrescine biosynthesis in microbes, where either one of these routes are exclusively followed. The pathway depicted here is one where the two routes are connected in plants. In tobacco, putrescine is a precursor of nicotine which is a powerful anti-herbivore toxin. Nicotine is induced by wounding or by elicitation by methyljasmonate treatment. The enzymes of this pathway are recruited during stress and characterized by high transcript accumulation during the stress periods [PMID 15322128]. Polyamines also accumulate in plant organs as conjugates of hydrocinnamate, formed by an amide bond. The polyamines are stored in organs in any one predominant form of the conjugated putrescine [PMID 8660289].

Reaction steps:
1. L-arginine + H+ => agmatine + CO2 (EC 4.1.1.19; ARGDECARBOX-RXN; location: periplasm (sensu Gram-negative Bacteria), cytosol)
   enzyme: arginine decarboxylase, encoded by GDPS-49238, GDPS-46580, GDPS-49240, GDPS-49239, GDPS-49241, GDPS-49242, GDPS-49237
2. H2O + L-arginine => urea + L-ornithine (EC 3.5.3.1; ARGINASE-RXN)
   enzyme: arginase, encoded by GDPS-52787, GDPS-46263
3. L-ornithine + H+ => putrescine + CO2 (EC 4.1.1.17; ORNDECARBOX-RXN)
   enzyme: ornithine decarboxylase, encoded by GDPS-47405, GDPS-48057
4. agmatine + H2O => putrescine + urea (EC 3.5.3.11; AGMATIN-RXN)
   no enzyme is linked to this step in the database
   follows step 1

Genes (11): GDPS-49238, GDPS-46580, GDPS-49240, GDPS-49239, GDPS-49241, GDPS-49242, GDPS-49237, GDPS-52787, GDPS-46263, GDPS-47405, GDPS-48057
